# Caprolactam degradation - Peribacillus psychrosaccharolyticus
KEGG pathway ppsr00930
Organism: Peribacillus psychrosaccharolyticus (Prokaryotes > Bacteria > Bacilli > Peribacillus)
The steps and any description are KEGG's general ones. This genome's genes are matched to them by orthology.
Class: Metabolism > Xenobiotics biodegradation and metabolism

## Reactions
  Adipyl-CoA => 5-Carboxy-2-pentenoyl-CoA. Adipyl-CoA + FAD <=> 5-Carboxy-2-pentenoyl-CoA + FADH2 (R06943, EC 1.3.99.-). Catalysed by acyl-CoA dehydrogenase: I6J18_06115.
  (3S)-3-Hydroxyadipyl-CoA => 3-Oxoadipyl-CoA. (3S)-3-Hydroxyadipyl-CoA + NAD+ <=> 3-Oxoadipyl-CoA + NADH + H+ (R06941, EC 1.1.1.157). Catalysed by 3-hydroxybutyryl-CoA dehydrogenase: I6J18_11175.
